Organism: Halogranum gelatinilyticum. Proteins placed by automatic annotation (unreviewed entries).

Sub-pathway: L-homocysteine from S-adenosyl-L-homocysteine
Step 1 of 1: adenosylhomocysteinase (EC 3.13.2.1). Genes: ahcY (SAMN04487949_0280, A0A1G9P920)
  S-adenosyl-L-homocysteine + H2O = L-homocysteine + adenosine [RHEA:21708]

Pathway: L-homocysteine biosynthesis (amino-acid biosynthesis) in Halogranum gelatinilyticum.
